Pathway: Riboflavin metabolism - Rhizobium esperanzae
KEGG pathway rez00740
Organism: Rhizobium esperanzae (Prokaryotes > Bacteria > Alphaproteobacteria > Rhizobium)
The steps and any description are KEGG's general ones. This genome's genes are matched to them by orthology.
Class: Metabolism > Metabolism of cofactors and vitamins

Riboflavin biosynthesis, plants and bacteria, GTP => riboflavin/FMN/FAD (module M00125, partly present):
1. GTP => 2,5-Diamino-6-(5-phospho-D-ribosylamino)pyrimidin-4(3H)-one. GTP + 4 H2O <=> Formate + 2,5-Diamino-6-(5-phospho-D-ribosylamino)pyrimidin-4(3H)-one + 2 Orthophosphate (R00425, EC 3.5.4.25). Catalysed by 3,4-dihydroxy 2-butanone 4-phosphate synthase / GTP cyclohydrolase II: ribBA-2 (AMJ99_PB00154), ribBA-1 (AMJ99_CH00950).
2. 2,5-Diamino-6-(5-phospho-D-ribosylamino)pyrimidin-4(3H)-one => 5-Amino-6-(5'-phosphoribosylamino)uracil. 2,5-Diamino-6-(5-phospho-D-ribosylamino)pyrimidin-4(3H)-one + H2O <=> 5-Amino-6-(5'-phosphoribosylamino)uracil + Ammonia (R03459, EC 3.5.4.26). Catalysed by diaminohydroxyphosphoribosylaminopyrimidine deaminase / 5-amino-6-(5-phosphoribosylamino)uracil reductase: AMJ99_CH01631.
3. 5-Amino-6-(5'-phosphoribosylamino)uracil => 5-Amino-6-(5'-phospho-D-ribitylamino)uracil. 5-Amino-6-(5'-phospho-D-ribitylamino)uracil + NADP+ <=> 5-Amino-6-(5'-phosphoribosylamino)uracil + NADPH + H+ (R03458, EC 1.1.1.193). Catalysed by diaminohydroxyphosphoribosylaminopyrimidine deaminase / 5-amino-6-(5-phosphoribosylamino)uracil reductase: AMJ99_CH01631.
4. 5-Amino-6-(5'-phospho-D-ribitylamino)uracil => 5-Amino-6-(1-D-ribitylamino)uracil. Reaction R07280. No gene is listed for this step.
5. New starting compound: D-Ribulose 5-phosphate => L-3,4-Dihydroxybutan-2-one 4-phosphate. D-Ribulose 5-phosphate <=> L-3,4-Dihydroxybutan-2-one 4-phosphate + Formate (R07281, EC 4.1.99.12). Catalysed by 3,4-dihydroxy 2-butanone 4-phosphate synthase / GTP cyclohydrolase II: ribBA-2, ribBA-1.
6. 5-Amino-6-(1-D-ribitylamino)uracil + L-3,4-Dihydroxybutan-2-one 4-phosphate => 6,7-Dimethyl-8-(D-ribityl)lumazine. 5-Amino-6-(1-D-ribitylamino)uracil + L-3,4-Dihydroxybutan-2-one 4-phosphate <=> 6,7-Dimethyl-8-(D-ribityl)lumazine + 2 H2O + Orthophosphate (R04457, EC 2.5.1.78). Catalysed by 6,7-dimethyl-8-ribityllumazine synthase: ribH-2 (AMJ99_CH02844), ribH-1 (AMJ99_CH01636).
7. 6,7-Dimethyl-8-(D-ribityl)lumazine => Riboflavin. 2 6,7-Dimethyl-8-(D-ribityl)lumazine <=> Riboflavin + 5-Amino-6-(1-D-ribitylamino)uracil (R00066, EC 2.5.1.9). Catalysed by riboflavin synthase: ribE (AMJ99_CH01632).
8. Riboflavin => FMN. ATP + Riboflavin <=> ADP + FMN (R00549, EC 2.7.1.26). Catalysed by riboflavin kinase / FMN adenylyltransferase: ribF (AMJ99_CH00850).
9. FMN => FAD. ATP + FMN <=> Diphosphate + FAD (R00161, EC 2.7.7.2). Catalysed by riboflavin kinase / FMN adenylyltransferase: ribF.

Further reactions:
  FMN => Reduced FMN. Reduced FMN + NAD+ <=> FMN + NADH + H+ (R05705, EC 1.5.1.36). Catalysed by flavin-dependent trigonelline monooxygenase, reductase component: AMJ99_PA00027.
  Reduced FMN => Dimethylbenzimidazole. Reduced FMN + Oxygen <=> Dimethylbenzimidazole + D-Erythrose 4-phosphate + H2O (R09083, EC 1.13.11.79). Catalysed by 5,6-dimethylbenzimidazole synthase: bluB (AMJ99_CH02496).
  FMN => Reduced FMN. Reduced FMN + NADP+ <=> FMN + NADPH + H+ (R05706, EC 1.5.1.38). Catalysed by FMN reductase: msuE-1 (AMJ99_PA00012), msuE-2 (AMJ99_PB00153).
  FAD => FADH2. FADH2 + NAD+ <=> FAD + NADH + H+ (R09748, EC 1.5.1.36). Catalysed by flavin-dependent trigonelline monooxygenase, reductase component: AMJ99_PA00027.
  Dimethylallyl diphosphate => Dimethylallyl phosphate. Dimethylallyl diphosphate + H2O <=> Dimethylallyl phosphate + Orthophosphate (R12896, EC 3.6.1.-). Catalysed by ADP-ribose diphosphatase: AMJ99_CH00413.
  Prenol => Dimethylallyl phosphate. Prenol + ATP <=> Dimethylallyl phosphate + ADP (R12897, EC 2.7.1.-). Catalysed by hydroxyethylthiazole kinase: thiM (AMJ99_PC00354).
